Organism: Vaccinium macrocarpon
Source: MapMan bin assignment (PLAZA 5.0)

Genes assigned to this bin (2):
- vmacro13583
- vmacro21146

MapMan bin: RNA biosynthesis > DNA-dependent RNA polymerase (Pol) complexes > Pol I-V shared regulatory components > subunit 8
Identifier: 15.1.6.6
Parent bin: RNA biosynthesis > DNA-dependent RNA polymerase (Pol) complexes > Pol I-V shared regulatory components
